Organism: Kosmotoga pacifica. Proteins placed by automatic annotation (unreviewed entries).

Sub-pathway: IMP from hypoxanthine
Step 1 of 1: hypoxanthine phosphoribosyltransferase (EC 2.4.2.8). Genes: IX53_00020 (A0A0G2ZDN8)
  GMP + diphosphate = guanine + 5-phospho-alpha-D-ribose 1-diphosphate [RHEA:25424]
  IMP + diphosphate = hypoxanthine + 5-phospho-alpha-D-ribose 1-diphosphate [RHEA:17973]

Pathway: IMP biosynthesis via salvage pathway (purine metabolism) in Kosmotoga pacifica.
